Heme biosynthesis in Couchioplanes caeruleus TL65

Genome GCF_023499255.1 (Actinomycetota); 12 of 14 orthologous groups present.

- GlnS, Glutamyl-tRNA synthetase (COG0008; EC 6.1.1.17): COUCH_RS30870 (WP_249608716.1, 469 aa)
- HemA, Glutamyl-tRNA reductase (COG0373; EC 1.2.1.70): COUCH_RS03795 (WP_249610711.1, 431 aa)
- HemL, Glutamate-1-semialdehyde aminotransferase (COG0001; EC 5.4.3.8): COUCH_RS25575 (WP_249607743.1, 62 aa), COUCH_RS38340 (WP_249610002.1, 447 aa)
- HemB, Delta-aminolevulinic acid dehydratase (porphobilinogen synthase) (COG0113; EC 4.2.1.24): COUCH_RS03810 (WP_249610714.1, 329 aa)
- HemC, Porphobilinogen deaminase (COG0181; EC 2.5.1.61): COUCH_RS03800 (WP_249610712.1, 309 aa)
- HemD, Uroporphyrinogen-III synthase (COG1587; EC 4.2.1.75): COUCH_RS03805 (WP_249610713.1, 528 aa), COUCH_RS25075 (WP_249613804.1, 366 aa), COUCH_RS34995 (WP_249609437.1, 381 aa)
- HemE, Uroporphyrinogen-III decarboxylase (COG0407; EC 4.1.1.37): COUCH_RS09125 (WP_249611626.1, 344 aa)
- HemN, Coproporphyrinogen III oxidase, SAM-dependent (COG0635; EC 1.3.98.3): COUCH_RS31810 (WP_249608885.1, 399 aa)
- FldA, Protoporphyrinogen IX dehydrogenase (menaquionone) (COG0716; EC 1.3.5.3): COUCH_RS22640 (WP_249607187.1, 171 aa)
- HemY, Protoporphyrinogen IX oxidase (COG1232; EC 1.3.3.4): COUCH_RS09130 (WP_249611627.1, 468 aa), COUCH_RS31360 (WP_275980150.1, 420 aa)
- HemH, Protoheme ferro-lyase (ferrochelatase) (COG0276; EC 4.99.1.1): COUCH_RS28610 (WP_249608320.1, 342 aa)
- CysG2, Siroheme synthase (precorrin-2 oxidase/ferrochelatase domain) (COG1648; EC 1.3.1.76): COUCH_RS32300 (WP_249608964.1, 397 aa)
Not found in this genome: HemF (COG0408), HemJ (COG1981)
